# Nucleotide metabolism > pyrimidines > de novo biosynthesis > carbamoyl phosphate synthetase heterodimer > large subunit

Organism: Chara braunii
Source: MapMan bin assignment (PLAZA 5.0)

Genes assigned to this bin (1):
- CBR_g16075

Identifier: 6.2.1.1.1
Parent bin: Nucleotide metabolism > pyrimidines > de novo biosynthesis > carbamoyl phosphate synthetase heterodimer
